Molybdopterin biosynthesis in Primorskyibacter flagellatus

Class: Cofactor biosynthesis. Proteins placed by automatic annotation (unreviewed entries).

Member: molybdopterin synthase (EC 2.8.1.12). Genes: SAMN06295998_102155 (A0A1W1ZUF4)
  2 [molybdopterin-synthase sulfur-carrier protein]-C-terminal-Gly-aminoethanethioate + cyclic pyranopterin phosphate + H2O = molybdopterin + 2 [molybdopterin-synthase sulfur-carrier protein]-C-terminal Gly-Gly + 2 H(+) [RHEA:26333]
Member: molybdopterin molybdotransferase (EC 2.10.1.1). Genes: SAMN06295998_10388 (A0A1W2AM43), SAMN06295998_110102 (A0A1W2D3G1)
  adenylyl-molybdopterin + molybdate = Mo-molybdopterin + AMP + H(+) [RHEA:35047]
Member: GTP 3',8-cyclase (EC 4.1.99.22). Genes: moaA (SAMN06295998_10487, A0A1W2BJE9)
  GTP + AH2 + S-adenosyl-L-methionine = (8S)-3',8-cyclo-7,8-dihydroguanosine 5'-triphosphate + 5'-deoxyadenosine + L-methionine + A + H(+) [RHEA:49576]
Member: cyclic pyranopterin monophosphate synthase (EC 4.6.1.17). Genes: moaC (SAMN06295998_110101, A0A1W2D3G0)
  (8S)-3',8-cyclo-7,8-dihydroguanosine 5'-triphosphate = cyclic pyranopterin phosphate + diphosphate [RHEA:49580]
Other members. Genes: SAMN06295998_103358 (A0A1W2AXV4), SAMN06295998_11438 (A0A1W2DH34)
